One subsystem of Roseitalea-porphyridii (paromita98/RECONSTRUCTION-OF-GENOME-SCALE-METABOLIC-MODEL), a genome-scale metabolic model of Roseitalea porphyridii: 3 reactions and 2 genes.

- NH3 + ATP + L-Glutamate => Phosphate + H+ + ADP + L-Glutamine in the cytosol. L-Glutamate:ammonia ligase (ADP-forming) (EC 6.3.1.2), encoded by NZ_CP036532_1_1219442_1220719 or NZ_CP036532_1_1732325_1730931.
- NH3 + ATP + Undecaprenyl-diphospho-N-acetylmuramoyl-(N-acetylglucosamine)-L-alanyl-D-glutamyl-L-lysyl-D-alanyl-D-alanine => Phosphate + H+ + ADP + Undecaprenyl-diphospho-N-acetylmuramoyl-(N-acetylglucosamine)-L-alanyl-D-glutaminyl-L-lysyl-D-alanyl-D-alanine in the cytosol. glutamine synthetase, putative (EC 6.3.1.2), encoded by NZ_CP036532_1_1219442_1220719 or NZ_CP036532_1_1732325_1730931.
- NH3 + ATP + Undecaprenyl-diphospho-N-acetylmuramoyl--N-acetylglucosamine-L-ala-D-glu-meso-2-6-diaminopimeloyl-D-ala-D-ala => Phosphate + H+ + ADP + Undecaprenyl-diphospho-N-acetylmuramoyl-(N-acetylglucosamine)-L-alanyl-D-glutaminyl-meso-2,6-diaminopimeloyl-D-alanyl-D-alanine in the cytosol. glutamine synthetase, putative (EC 6.3.1.2), encoded by NZ_CP036532_1_1219442_1220719 or NZ_CP036532_1_1732325_1730931.

Subsystem: L-glutamine biosynthesis I